Lactobacillus johnsonii MR1
===========================

Carbohydrate-active enzymes of this genome, by CAZy family (locus or protein name [GenBank protein]).
Taxonomy ID: 33959
Lineage: cellular organisms; Bacteria; Bacillati; Bacillota; Bacilli; Lactobacillales; Lactobacillaceae; Lactobacillus
Glycoside Hydrolases (GH) in 24 proteins; GlycosylTransferases (GT) in 36 proteins; Carbohydrate Esterases (CE) in 1 proteins; Carbohydrate-Binding Modules (CBM) in 2 proteins

GH1 (6): LXB09_02770 (LacG) [UKV65681.1]; LXB09_04505 [UKV66002.1]; LXB09_04480 [UKV65997.1]; LXB09_06280 [UKV64627.1]; LXB09_00095 [UKV65178.1]; LXB09_04450 [UKV65992.1]
GH2 (1): LXB09_08285 [UKV64952.1]
GH8 (1): LXB09_05035 [UKV64417.1]
GH13 (3): LXB09_04360 [UKV65975.1]; LXB09_02590 (TreC) [UKV65646.1]; LXB09_04320 [UKV65968.1]
GH25 (2): LXB09_02335 [UKV65598.1]; LXB09_04660 [UKV64342.1]
GH31 (2): LXB09_04875 [UKV64385.1]; LXB09_06405 [UKV64651.1]
GH42 (2): LXB09_02660 (fragment) [UKV65660.1]; LXB09_08300 [UKV64955.1]
GH65 (1): LXB09_04350 [UKV66035.1]
GH73 (2): LXB09_07435 [UKV64792.1]; LXB09_04665 [UKV64343.1]
GH140 (1): LXB09_01135 (fragment) [UKV65372.1]
GH170 (2): LXB09_05765 [UKV64549.1]; LXB09_06310 [UKV64632.1]
GT2 (7): LXB09_05040 [UKV64418.1]; LXB09_07370 [UKV64780.1]; LXB09_04945 [UKV64399.1]; LXB09_03640 [UKV65840.1]; LXB09_09375 [UKV65158.1]; LXB09_09365 [UKV65156.1]; LXB09_04605 [UKV64331.1]
GT4 (6): LXB09_01185 [UKV65381.1]; LXB09_03665 (GtfA) [UKV65845.1]; LXB09_07365 [UKV64779.1]; LXB09_07090 [UKV64754.1]; LXB09_07095 [UKV64755.1]; LXB09_09355 [UKV65154.1]
GT8 (5): LXB09_03660 (GtfB) [UKV65844.1]; LXB09_05155 [UKV64439.1]; LXB09_07495 (fragment) [UKV64804.1]; LXB09_05160 [UKV64440.1]; LXB09_05165 [UKV64441.1]
GT8+GT101 (3): LXB09_07510 [UKV64807.1]; LXB09_07505 [UKV64806.1]; LXB09_07500 [UKV64805.1]
GT14 (1): LXB09_09385 (fragment) [UKV65160.1]
GT26 (1): LXB09_07360 [UKV64778.1]
GT28 (1): LXB09_09080 (MurG) [UKV65100.1]
GT32 (1): LXB09_07415 [UKV64789.1]
GT51 (3): LXB09_07675 [UKV64837.1]; LXB09_03095 [UKV65737.1]; LXB09_00835 [UKV65316.1]
GT111 (1): LXB09_09350 [UKV65153.1]
GT113 (1): LXB09_03635 [UKV65839.1]
GT119 (2): LXB09_09200 [UKV65124.1]; LXB09_08940 [UKV65073.1]
GTnc (1): LXB09_02200 [UKV65573.1]
CE9 (1): LXB09_04860 (NagA) [UKV64382.1]
CBM34+GH13 (1): LXB09_04355 [UKV65974.1]
CBM50 (1): LXB09_00280 [UKV65215.1]